Tetrahydrofolate biosynthesis in Bradymonas sediminis

Class: Cofactor biosynthesis. Proteins placed by automatic annotation (unreviewed entries).

Sub-pathway: 2-amino-4-hydroxy-6-hydroxymethyl-7,8-dihydropteridine diphosphate from 7,8-dihydroneopterin triphosphate
Step 3 of 4: dihydroneopterin aldolase (EC 4.1.2.25). Genes: folB (DN745_16655, A0A2Z4FPP3)
  7,8-dihydroneopterin = 6-hydroxymethyl-7,8-dihydropterin + glycolaldehyde [RHEA:10540]

Sub-pathway: 7,8-dihydrofolate from 2-amino-4-hydroxy-6-hydroxymethyl-7,8-dihydropteridine diphosphate and 4-aminobenzoate
Step 1 of 2: dihydropteroate synthase (EC 2.5.1.15). Genes: folP (DN745_09120, A0A2Z4FKI8)
  (7,8-dihydropterin-6-yl)methyl diphosphate + 4-aminobenzoate = 7,8-dihydropteroate + diphosphate [RHEA:19949]

Sub-pathway: 5,6,7,8-tetrahydrofolate from 7,8-dihydrofolate
Step 1 of 1: dihydrofolate reductase (EC 1.5.1.3). Genes: DN745_02970 (A0A2Z4FQN8)
  (6S)-5,6,7,8-tetrahydrofolate + NADP(+) = 7,8-dihydrofolate + NADPH + H(+) [RHEA:15009]

Not placed at a step:
Other members. Genes: DN745_08225 (A0A2Z4FKU1), folK (DN745_10690, A0A2Z4FLC8)
